3-phosphoinositide biosynthesis

Organism: Brassica rapa FPsc
Source: Brapa_fpscCyc enzyme list, placed on PMN pathways by enzyme name (computationally predicted pathway/genome database)

Steps:
1. a CDP-diacylglycerol + myo-inositol => a 1-phosphatidyl-1D-myo-inositol + CMP + H+ (EC 2.7.8.11; 2.7.8.11-RXN)
   enzyme: phosphatidylinositol synthase, encoded by Brara.I01592, Brara.G02755, Brara.H01856, Brara.G02541, Brara.B01756
2. a 1-phosphatidyl-1D-myo-inositol + ATP => a 1-phosphatidyl-1D-myo-inositol 3-phosphate + ADP + H+ (EC 2.7.1.137; 1-PHOSPHATIDYLINOSITOL-3-KINASE-RXN)
   enzyme: phosphatidylinositol 3-kinase, encoded by Brara.C01666, Brara.D01989
3. a 1-phosphatidyl-1D-myo-inositol 3-phosphate + ATP => 1-phosphatidyl-1D-myo-inositol 3,5-bisphosphate + ADP + H+ (EC 2.7.1.150; 2.7.1.150-RXN)
   enzyme: phosphatidylinositol-3-phosphate 5-kinase, encoded by Brara.C03517, Brara.G03018, Brara.B01943, Brara.A00469, Brara.A03201, Brara.J00433, Brara.I02432
   follows step 4
4. 1-phosphatidyl-1D-myo-inositol 3,5-bisphosphate + H2O => a 1-phosphatidyl-1D-myo-inositol 3-phosphate + phosphate (EC 3.1.3; RXN-10938)
   enzyme: PI(3,5)P25'phosphatase, encoded by Brara.I04832, Brara.C00955, Brara.I04834, Brara.I04833, Brara.G01036, Brara.H02234, Brara.K01053, Brara.E02703, Brara.A03205, Brara.F01219, Brara.J00527, Brara.J01545
5. a 1-phosphatidyl-1D-myo-inositol + ATP => a 1-phosphatidyl-1D-myo-inositol 4-phosphate + ADP + H+ (EC 2.7.1.67; 1-PHOSPHATIDYLINOSITOL-KINASE-RXN)
   enzyme: phosphatidylinositol 4-kinase, encoded by Brara.I03108, Brara.J00093, Brara.I01320, Brara.I03893, Brara.F00374, Brara.D02491, Brara.F02289, Brara.D02798, Brara.F02628, Brara.F02642, Brara.F03348, Brara.F00276, Brara.F00396, Brara.C02337, Brara.H02133, Brara.C02095, Brara.B03903, Brara.E01706, Brara.B03880, Brara.A01361, Brara.I00579, Brara.I01295
   follows step 1
6. a 1-phosphatidyl-1D-myo-inositol 4-phosphate + ATP => a 1-phosphatidyl-1D-myo-inositol 4,5-bisphosphate + ADP + H+ (EC 2.7.1.68; 2.7.1.68-RXN)
   enzyme: phosphatidylinositol 4 phosphate 5 kinase, encoded by Brara.I00061, Brara.F00731, Brara.I01533, Brara.I05195, Brara.I04394, Brara.H02263, Brara.G01718, Brara.G02137, Brara.C03236, Brara.C02109, Brara.H02260, Brara.G03320, Brara.G01053, Brara.H00889, Brara.B02279, Brara.B02287, Brara.E03052, Brara.B02147, Brara.E00209, Brara.A01835, Brara.J00046, Brara.A03543, Brara.D00319, Brara.I03924, Brara.I03347
7. a 1-phosphatidyl-1D-myo-inositol 4,5-bisphosphate + ATP => 1-phosphatidyl-1D-myo-inositol 3,4,5-trisphosphate + ADP + H+ (EC 2.7.1.153; 2.7.1.153-RXN)
   no enzyme is linked to this step in the database
8. a 1-phosphatidyl-1D-myo-inositol 4-phosphate + ATP => a 1-phosphatidyl-1D-myo-inositol 3,4-bisphosphate + ADP + H+ (EC 2.7.1.154; 2.7.1.154-RXN)
   no enzyme is linked to this step in the database
   follows step 5

Genes (73): Brara.I01592, Brara.G02755, Brara.H01856, Brara.G02541, Brara.B01756, Brara.C01666, Brara.D01989, Brara.C03517, Brara.G03018, Brara.B01943, Brara.A00469, Brara.A03201, Brara.J00433, Brara.I02432, Brara.I04832, Brara.C00955, Brara.I04834, Brara.I04833, Brara.G01036, Brara.H02234, Brara.K01053, Brara.E02703, Brara.A03205, Brara.F01219, Brara.J00527, Brara.J01545, Brara.I03108, Brara.J00093, Brara.I01320, Brara.I03893, Brara.F00374, Brara.D02491, Brara.F02289, Brara.D02798, Brara.F02628, Brara.F02642, Brara.F03348, Brara.F00276, Brara.F00396, Brara.C02337, Brara.H02133, Brara.C02095, Brara.B03903, Brara.E01706, Brara.B03880, Brara.A01361, Brara.I00579, Brara.I01295, Brara.I00061, Brara.F00731, Brara.I01533, Brara.I05195, Brara.I04394, Brara.H02263, Brara.G01718, Brara.G02137, Brara.C03236, Brara.C02109, Brara.H02260, Brara.G03320, Brara.G01053, Brara.H00889, Brara.B02279, Brara.B02287, Brara.E03052, Brara.B02147, Brara.E00209, Brara.A01835, Brara.J00046, Brara.A03543, Brara.D00319, Brara.I03924, Brara.I03347

Identifier: PWY-6352
Synonyms: phosphatidylinositol-3,4-bisphosphate biosynthesis; phosphatidylinositol 3-phosphate biosynthesis; phosphatidylinositol-3,4,5-triphosphate biosynthesis
Pathway class: Phospholipid Biosynthesis
Linked pathways: myo-inositol -> myo-inositol biosynthesis
Evidence in the reference record: computational

Summary (from the reference record of this pathway):
Phosphoinositides play a key role in signal transduction in the eukaryotic cell, transmitting signals from the cell surface to modulate intracellular processes. One well known phosphoinositide pathway produces the secondary messengers D-myo-inositol (1,4,5)-trisphosphate and diacylglycerol and is described in D-myo-inositol (1,4,5)-trisphosphate biosynthesis.

The 3-phosphoinositide pathway described here is another one of the major pathways of intracellular signal transduction. At the center of this pathway are the phosphatidylinositol 3-kinases (PI 3-kinases), enzymes that produce the monophosphate phosphatidylinositol 3-phosphate, the bisphosphate phosphatidylinositol 3,4-bisphosphate and the trisphosphate phosphatidylinositol 3,4,5-trisphosphate, all important compounds in signaling cascades that influences a wide variety of cellular functions.

The 3-phosphoinositide pathway has been implicated in growth factor-dependent mitogenesis, membrane ruffling and glucose uptake, cell proliferation, oncogenic transformation, cell survival, cell migration, and intracellular protein trafficking. [PMID 8086005]. Some of the products of the PI 3-kinases, namely phosphatidylinositol 3,4-bisphosphate and the trisphosphate phosphatidylinositol 3,4,5-trisphosphate, are almost absent in quiescent cells but are produced rapidly upon stimulation by a variety of factors, suggesting a likely function as second messengers. In addition, these compounds do not seem to be substrates for phospholipases C [PMID 2553693], and it has been proposed that they may act via the activation of certain protein kinases such as Akt/RAC/PKB and certain protein kinase C isoforms [PMID 8181054, 7798235].

The enzymes responsible for the generation of 3' phosphoinositides, phosphatidylinositol 3-kinases, have been assigned to three classes based on structural similarity, substrate specificity, and probable mechanism of activation [PMID 9247130].

Class I is composed of heterodimeric enzymes, each containing one catalytic subunit, encoded by PIK3CA, PIK3CB, PIK3CG or PIK3CD, and one regulatory subunit, encoded by PIK3R1, PIK3R2, PIK3R3, PIK3R5 or PIK3R6. Even though all class I enzymes can phosphorylate in vitro phosphatidylinositol, a 1-phosphatidyl-1D-myo-inositol 4-phosphate and a 1-phosphatidyl-1D-myo-inositol 4,5-bisphosphate, only the later is beleived to be the in vivo substrate (EC 2.7.1.153).

Class II enzymes are monomeric proteins that are distinguished by a carboxy-terminal C2 (CalB) Ca2+-binding domain [PMID 9632630], and are encoded by PIK3C2A, PIK3C2B and PIK3C2G. They accept several types of substrates, and are the only mammalian enzyme thought to catalyze EC 2.7.1.154.

Class III enzymes are heterodimeric, composed of a catalytic subunit (PIK3C3) and a regulatory subunit (PIK3R4). These enzymes, which are homologs of the yeast Vps34p protein, can only phosphorylate an L-1-phosphatidyl-inositol (EC 2.7.1.137).
